IL6 signaling
Pan troglodytes pathway, WikiPathways WP364
This pathway was inferred from Homo sapiens pathway WP364.gpml (WP364_r142066) with a 98.0% conversion rate.
Classified as: interleukin-6 signaling pathway; Interleukin mediated signaling pathway

IL-6 is a pleiotropic cytokine with important role in immune regulation, hematopoiesis, inflammation and oncogenesis. IL-6-type cytokines exert their action via the signal transducer gp130 that associates with IL6R in a cooperative manner to form a hexameric signal transducing complex, capable of activating the down stream mediators of this signaling pathway. This mechanism of signal transduction is shared by other members of the IL-6 type cytokines like IL-11, leukaemia inhibitory factor, oncostatin M, ciliary neurotrophic factor and cardiotrophin-1 that use gp130 as a common subunit of the signal transducing complex. IL-6 stimulation leads to the activation of JAK/STAT pathway. Both STAT1 and STAT3 are phosphorylated and are able to form homo- and heterodimers after activation leading to their nuclear localization and subsequent regulation of transcription of respective target genes. SHP-2 is one of the ubiquitous tyrosine phosphatases and IL-6 stimulation leads to the SHP2-dependent activation of MAPKs, it also links the Grb2-SOS complex and Gab1 to gp130. Phosphorylated Gab1 acts as an adapter and is involved in the indirect association of SHP-2 and PI-3 kinase. Downstream activation of Vav1, Rac-1 and MAP2K4 is necessary for the IL-6-mediated STAT3 phosphorylation and transactivation to accomplish its effects. STAT3 is also phosphorylated by PKCD and it causes inhibition of STAT3 DNA binding and transcriptional activity. PTPN11 and SOCS3 exert inhibitory function and thus lead to down regulation of the signaling cascade.

Please access this pathway at NetSlim database.

If you use this pathway, please cite the following paper:
Kandasamy, K., Mohan, S. S., Raju, R., Keerthikumar, S., Kumar, G. S. S., Venugopal, A. K., Telikicherla, D., Navarro, J. D., Mathivanan, S., Pecquet, C., Gollapudi, S. K., Tattikota, S. G., Mohan, S., Padhukasahasram, H., Subbannayya, Y., Goel, R., Jacob, H. K. C., Zhong, J., Sekhar, R., Nanjappa, V., Balakrishnan, L., Subbaiah, R., Ramachandra, Y. L., Rahiman, B. A., Prasad, T. S. K., Lin, J., Houtman, J. C. D., Desiderio, S., Renauld, J., Constantinescu, S. N., Ohara, O., Hirano, T., Kubo, M., Singh, S., Khatri, P., Draghici, S., Bader, G. D., Sander, C., Leonard, W. J. and Pandey, A. (2010). NetPath: A public resource of curated signal transduction pathways.  Genome Biology . 11:R3.

Proteins on this pathway have targeted assays available via the CPTAC Assay Portal.

Steps of the pathway (the order is not curated; it follows the arrows of the diagram):
1. SOCS3 -| JAK1
2. JAK1 -> PTPN11 (LOC104001066)
3. PTPN11 (LOC104001066) -> GAB1 {P} (IL-6 stimulates the tyrosine phosphorylation of Gab1. Gab1 further forms a complex with SHP-2 and the p85 subunit of PI3 kinase in HepG2 cells.)
4. GAB1 {P} -> PIK3R1
5. SHC1 -> GRB2
6. GRB2 -> PTPN11 (LOC104001066)
7. GRB2 -> VAV1 {P}
8. GRB2 -> SOS1 {P}
9. GRB2 -> GAB1 {P}
10. VAV1 {P} -> RAC1 {GTP} (IL-6 stimulates the interaction of VAV1 with RAC1 in HepG2 cells.)
11. RAC1 {GTP} -> MAP2K4 {P} (dashed line)
12. MAP2K4 {P} -> PRKCD {P} (dashed line; IL-6 receptor stimulation induces the phosphorylation of MKK4 which mediates the phosphorylation of PKC delta in HepG2 cells.)
13. PRKCD {P} -> STAT3 {P}
14. STAT3 {P} -> STAT3 (IL-6 stimulation induces the phosphorylation of STAT3 at Ser 705 and subsequently its homodimerization in COS-7 cells and murine Ba/F3 cells.)
15. STAT3 -> STAT3 (dashed line)
16. SOS1 {P} -> MAP2K1 {P} (dashed line)
17. STAT1 {P} -> STAT1 (IL-6 stimulation induces the phosphorylation and activation of STAT1 and STAT3 and its subsequent heterodimerisation in murine Ba/F3 cells)
18. STAT1 -> STAT3
19. STAT1 -> STAT1 (dashed line)
20. MAP2K2 {P} -> MAPK1 {P} (dashed line)
21. PIK3R2 -> AKT1 {P} (dashed line)
22. AKT1 {P} -> BAD (dashed line)
23. AKT1 {P} -> GSK3B (dashed line)
24. AKT1 {P} -> RPS6KB1 (dashed line; IL-6 receptor stimulation induced the phosphorylation of p70S6K at Ser411, Thr421/Ser424, and Thr389 residues in AF-10 cells.)
25. MAP3K7 -> STAT3
26. MAP3K7 -> MAP3K7 (dashed line)
27. MAP3K7 -> NLK
28. NLK -> STAT3
29. STAT1 -> STAT3 (dashed line)
30. STAT3 -> EP300 (LOC748739)
31. HDAC1 -> STAT3
32. JAK2 -> (IL6, IL6R, IL6ST)
33. JAK2 -> PTPN11 (LOC104001066)
34. STAT1 -> STAT regulated gene; expression (PRDM1, IRF1, BCL2L1, VIP, A2M, CRP, JUNB, TIMP1, IL6ST) (dashed line)

Gene products (44): MAP2K1, IL6, STAT3, GRB2, MAPK3, STAT1, SOS1, MAP2K2, MAP2K4, PRKCD, GAB1, MAPK1, RPS6KB1, HCK, AKT1, PIK3R1, RAC1, GSK3B, SHC1, IL6R, VAV1, IL6ST, JAK1, PIK3R2, JAK2, SOCS3, BAD, TYK2, LOC104001066, PRDM1, MAP3K7, IRF1, BCL2L1, CREBBP, VIP, A2M, CRP, JUNB, HDAC1, TIMP1, NLK, NCOA1, LOC748739, AGT

Diagram labels: Legend; Protein; mRNA; Enzyme complex; Protein - protein dissociation; Leads to through unknown mechanism; Negative regulation of gene expression; Auto catalysis; Demethylation; Palmitoylation; Proteolytic cleavage; Induced catalysis; Induced activation; Small molecule; Molecule; Translocation; Plasma membrane; Cytoplasm; Extracellular; Endosome; Endoplasmic reticulum; Golgi apparatus; Mitochondrion; Nucleus
Notes on components:
- GAB1 {P}: IL-6 stimulates the tyrosine phosphorylation of Gab1. Gab1 further forms a complex with SHP-2 and the p85 subunit of PI3 kinase in HepG2 cells.
References:
- Kandasamy K et al. (2010) NetPath: a public resource of curated signal transduction pathways. Genome Biol. PMID 20067622